AGORA2 Obesumbacterium proteus DSM 2777: Biotin metabolism
Organism: Obesumbacterium proteus DSM 2777
5 reactions and 8 genes.
Reactions are grouped by the subsystem they have in other AGORA2 strains.

1. 8-amino-7-oxononanoate synthase, EC 2.3.1.47
   L-alanine + proton + Pimeloyl-CoA <-> 8-Amino-7-oxononanoate + Carbon dioxide + Coenzyme A  (cytoplasm)
   Genes: DSM2777_RS18825

2. adenosylmethionine-8-amino-7-oxononanoate transaminase, EC 2.6.1.62
   8-Amino-7-oxononanoate + S-Adenosyl-L-methionine <-> S-Adenosyl-4-methylthio-2-oxobutanoate + 7,8-Diaminononanoate  (cytoplasm)
   Genes: DSM2777_RS18835

3. dethiobiotin synthase, EC 6.3.3.3
   ATP + Carbon dioxide + 7,8-Diaminononanoate -> ADP + Dethiobiotin + 3 proton + hydrogenphosphate  (cytoplasm)
   Genes: DSM2777_RS18815 or DSM2777_RS16325

4. Biotin synthase, EC 2.8.1.6
   S-Adenosyl-L-methionine + Dethiobiotin + Sulfur -> Biotin + 5-Deoxyadenosine + proton + L-methionine  (cytoplasm)
   Genes: DSM2777_RS18830

5. biotin-carboxyl-carrier-protein:carbon-dioxide ligase (ADP-forming)
   Holocarboxylase (biotin covalent bound to Lys residue of apoC) + ATP + Bicarbonate -> ADP + Carboxybiotin-carboxyl-carrier protein + proton + hydrogenphosphate  (cytoplasm)
   Genes: DSM2777_RS05655 and unknown gene and DSM2777_RS01815 and DSM2777_RS05660